Organism: Profundibacter amoris. Proteins placed by automatic annotation (unreviewed entries).

Member: acyl phosphate:glycerol-3-phosphate acyltransferase (EC 2.3.1.275). Genes: plsY (BAR1_15285, A0A347UJZ8)
  an acyl phosphate + sn-glycerol 3-phosphate = a 1-acyl-sn-glycero-3-phosphate + phosphate [RHEA:34075]
Member: phosphate acyltransferase (EC 2.3.1.274). Genes: plsX (BAR1_09550, A0A347UH25)
  a fatty acyl-[ACP] + phosphate = an acyl phosphate + holo-[ACP] [RHEA:42292]

Pathway: phospholipid metabolism (lipid metabolism) in Profundibacter amoris.
